# Protein biosynthesis > ribosome biogenesis > small ribosomal subunit (SSU) > SSU processome > pre-40S ribosomal subunit nuclear export > export factor *(Ltv1)

Organism: Solanum tuberosum
Source: MapMan bin assignment (Mercator4 v7, UniTato)

Genes assigned to this bin (1):
- Soltu.DM.04G036150

Identifier: 17.1.3.2.3.1
Parent bin: Protein biosynthesis > ribosome biogenesis > small ribosomal subunit (SSU) > SSU processome > pre-40S ribosomal subunit nuclear export
